Path2Models BMID000000141289: Peptidoglycan biosynthesis
Organism: Alteromonas macleodii (strain DSM 17117 / Deep ecotype)
14 reactions and 10 genes.
The model assigns no subsystems; reactions are grouped by the KEGG pathway of their KEGG reaction, so a group may be only a fragment of its pathway. Arrows are two-way because the pipeline did not curate directions.

1. UDP-N-acetylmuramoyl-L-alanyl-D-glutamyl-meso-2,6-diaminoheptanedioate:D-alanyl-D-alanine ligase(ADP-forming), EC 6.3.2.10, 6.3.2.15
   H(+) + UDP-N-acetylmuramoyl-L-alanyl-D-glutamyl-6-carboxy-L-lysyl-D-alanyl-D-alanine + ADP + phosphate ⇌ UDP-N-acetylmuramoyl-L-alanyl-D-gamma-glutamyl-meso-2,6-diaminoheptanedioate(4-) + ATP + D-alanyl-D-alanine  (intracellular)
   Genes: MADE_1015170

2. D-alanine:D-alanine ligase (ADP-forming), EC 6.3.2.4
   H(+) + D-alanyl-D-alanine + ADP + phosphate ⇌ 2 D-alanine zwitterion + ATP  (intracellular)
   Genes: MADE_1015140

3. UDP-N-acetylmuramoyl-L-alanyl-D-glutamyl-L-lysine:alanyl-D-alanine ligase (ADP-forming), EC 6.3.2.10
   H(+) + ADP + UDP-N-acetyl-alpha-D-muramoyl-L-alanyl-gamma-D-glutamyl-L-lysyl-D-alanyl-D-alanine + phosphate ⇌ ATP + D-alanyl-D-alanine + UDP-N-acetylmuramoyl-L-alanyl-D-gamma-glutamyl-L-lysine(3-)  (intracellular)
   Genes: MADE_1015170

4. UDP-N-acetylmuramoyl-L-alanyl-D-glutamate:(L)-meso-2,6-diaminoheptanedioate gamma-ligase (ADP-forming), EC 6.3.2.13
   H(+) + UDP-N-acetylmuramoyl-L-alanyl-D-gamma-glutamyl-meso-2,6-diaminoheptanedioate(4-) + ADP + phosphate ⇌ ATP + meso-2,6-diaminopimelic acid dizwitterion + UDP-N-acetylmuramoyl-L-alanyl-D-glutamate(4-)  (intracellular)
   Genes: MADE_1015175

5. UDP-N-acetylmuramoyl-L-alanine:D-glutamate ligase(ADP-forming), EC 6.3.2.9
   H(+) + ADP + phosphate + UDP-N-acetylmuramoyl-L-alanyl-D-glutamate(4-) ⇌ UDP-N-acetylmuramoyl-L-alaninate(3-) + ATP + D-glutamate  (intracellular)
   Genes: MADE_1015160

6. UDP-N-acetylmuramate:L-alanine ligase (ADP-forming), EC 6.3.2.8
   H(+) + UDP-N-acetylmuramoyl-L-alaninate(3-) + ADP + phosphate ⇌ ATP + L-alanine zwitterion + UDP-N-acetyl-alpha-D-muramate  (intracellular)
   Genes: MADE_1015145

7. UDP-N-acetylmuramate:NADP+ oxidoreductase, EC 1.1.1.158
   H(+) + NADH(2-) + UDP-N-acetyl-3-O-(1-carboxylatovinyl)-alpha-D-glucosamine ⇌ UDP-N-acetyl-alpha-D-muramate + NAD(+)  (intracellular)
   Genes: MADE_1017380

8. UDP-N-acetylmuramate:NADP+ oxidoreductase, EC 1.1.1.158
   H(+) + UDP-N-acetyl-3-O-(1-carboxylatovinyl)-alpha-D-glucosamine + NADPH ⇌ NADP(+) + UDP-N-acetyl-alpha-D-muramate  (intracellular)
   Genes: MADE_1017380

9. undecaprenyl-diphosphate phosphohydrolase, EC 3.6.1.27
   H2O + Undecaprenyl diphosphate ⇌ H(+) + ditrans,octacis-undecaprenyl phosphate + phosphate  (intracellular)
   Genes: MADE_1003810

10. UDPMurAc(oyl-L-Ala-D-gamma-Glu-L-Lys-D-Ala-D-Ala):undecaprenyl-phosphate phospho-N-acetylmuramoyl-pentapeptide-transferase, EC 2.7.8.13
   undecaprenyldiphosphonato-N-acetylmuramoyl-L-alanyl-D-gamma-glutamyl-L-lysyl-D-alanyl-D-alanine + UMP(2-) ⇌ UDP-N-acetyl-alpha-D-muramoyl-L-alanyl-gamma-D-glutamyl-L-lysyl-D-alanyl-D-alanine + ditrans,octacis-undecaprenyl phosphate  (intracellular)
   Genes: MADE_1015165

11. UDP-N-acetylmuramoyl-L-alanyl-gamma-D-glutamyl-meso-2,6-diaminopimeloyl-D-alanyl-D-alanine:undecaprenyl-phosphate phospho-N-acetylmuramoyl-pentapeptide-transferase, EC 2.7.8.13
   UDP-N-acetylmuramoyl-L-alanyl-D-glutamyl-6-carboxy-L-lysyl-D-alanyl-D-alanine + ditrans,octacis-undecaprenyl phosphate ⇌ N-acetylmuramoyl-L-alanyl-D-glutamyl-meso-2,6-diaminopimelyl-D-alanyl-D-alanine-diphosphoundecaprenol + UMP(2-)  (intracellular)
   Genes: MADE_1015165

12. UDP-N-acetyl-D-glucosamine:undecaprenyl-diphospho-N-acetylmuramoyl-L-alanyl-gamma-D-glutamyl-meso-2,6-diaminopimeloyl-D-alanyl-D-alanine 4-beta-N-acetylglucosaminlytransferase, EC 2.4.1.227
   H(+) + N-acetylmuramoyl-L-alanyl-D-glutamyl-meso-2,6-diaminopimelyl-D-alanyl-D-alanine-diphosphoundecaprenyl-N-acetylglucosamine + UDP ⇌ N-acetylmuramoyl-L-alanyl-D-glutamyl-meso-2,6-diaminopimelyl-D-alanyl-D-alanine-diphosphoundecaprenol + UDP-N-acetyl-alpha-D-glucosamine(2-)  (intracellular)
   Genes: MADE_1015150

13. Phosphoenolpyruvate:UDP-N-acetyl-D-glucosamine 1-carboxyvinyl-transferase, EC 2.5.1.7
   UDP-N-acetyl-alpha-D-glucosamine(2-) + phosphoenolpyruvate ⇌ UDP-N-acetyl-3-O-(1-carboxylatovinyl)-alpha-D-glucosamine + phosphate  (intracellular)
   Genes: MADE_1004250

14. UDP-N-acetyl-D-glucosamine:N-acetyl-alpha-D-muramyl(oyl-L-Ala-gamma-D-Glu-L-Lys-D-Ala-D-Ala)-diphosphoundecaprenol 4-beta-N-acetylglucosaminlytransferase, EC 2.4.1.227
   H(+) + undecaprenyldiphosphonato-N-acetyl-(N-acetylglucosaminyl)muramoyl-L-alanyl-gamma-D-glutamyl-L-lysyl-D-alanyl-D-alanine + UDP ⇌ undecaprenyldiphosphonato-N-acetylmuramoyl-L-alanyl-D-gamma-glutamyl-L-lysyl-D-alanyl-D-alanine + UDP-N-acetyl-alpha-D-glucosamine(2-)  (intracellular)
   Genes: MADE_1015150

Genes: MADE_1015170, MADE_1015175, MADE_1015145, MADE_1015160, MADE_1015140, MADE_1004250, MADE_1017380, MADE_1003810, MADE_1015150, MADE_1015165